Organism: Acidovorax soli. Proteins placed by automatic annotation (unreviewed entries).

Sub-pathway: D-ribose 5-phosphate from beta-D-ribopyranose
Step 1 of 2: D-ribose pyranase (EC 5.4.99.62). Genes: rbsD (HNP48_003291, A0A7X0PES1)
  beta-D-ribopyranose = beta-D-ribofuranose [RHEA:25432]
Step 2 of 2: ribokinase (EC 2.7.1.15). Genes: rbsK (HNP48_003290, A0A7X0PFF7)
  D-ribose + ATP = D-ribose 5-phosphate + ADP + H(+) [RHEA:13697]

Pathway: D-ribose degradation (carbohydrate metabolism) in Acidovorax soli.
